Target: Map1b
Organism: Rattus norvegicus (translated from human by orthology)
Identifier: P15205
Protein name: Microtubule-associated protein 1B

Regulation collected from pathway and interaction resources:
- Gsk3b inhibits Map1b [CancerCellMap, HPRD, NetworKIN, PhosphoPoint, REACH, SIGNOR, Sparser; PMID 9570753, 17570479, 15731007, 25775433, 27849007, 25040932]
- Mapk8 acts on Map1b [HPRD, NetworKIN, PhosphoPoint; PMID 12689591, 17570479]
- A6J4J4 acts on Map1b [SPIKE; PMID 17525332]
- Atr acts on Map1b [SPIKE; PMID 18077418]
- Cul3 inhibits Map1b [SIGNOR; PMID 18680552]
- Signalling regulators without a cited paper, each activates Map1b: Csnk2a1, Dab1, Dcc, Nlk, Nlkl1, Ntn1 [Wang]; Usp6nl [Cui2007, Wang]
- Signalling regulators without a cited paper, each acts on Map1b: Dyrk1a, Mapk1 [iPTMnet]
- Signalling regulators without a cited paper, each inhibits Map1b: Ppp2r5d [Wang]
- A6K7B1 induces transcription of Map1b [ExTRI, NTNU.Curated, Pavlidis2021; PMID 12642491]
- Phosphorylation at Ser1243 by Mtor [PhosphoSite]
- Phosphorylation at Ser1256 by Gsk3b [PhosphoSite]; Mtor [PhosphoSite]
- Phosphorylation at Thr1261 by Gsk3b [PhosphoSite, REACH, Sparser; PMID 15731007, 27849007]
- Phosphorylation at Thr1779 by Mapk1 [PhosphoSite]
- Binding partners, no direction known: A6HNE5 [SPIKE; PMID 20562859]; Anp32a [HPRD, Lit-BM-17, SPIKE; PMID 12807913, 16713569]; Atg10 [SPIKE; PMID 20562859]; Atg12 [SPIKE; PMID 20562859]; Gan [HPRD, Lit-BM-17, SPIKE; PMID 12147674, 17145710]; Lrrk2 [IntAct, Lit-BM-17; PMID 24754922, 21159966]; Map1lc3a [SPIKE; PMID 20562859]; Map1lc3b [HINT, InnateDB, SPIKE; PMID 18083104, 20562859, 35271311, 17580304, 16938900, 7908909]; Map1lc3b2 [HINT, InnateDB, SPIKE; PMID 18083104, 20562859, 35271311, 17580304, 16938900, 7908909]; Rassf1 [HINT, HPRD, Lit-BM-17; PMID 15205320, 24366813, 33961781, 26186194]; Snca [BioGRID, HPRD; PMID 10764738]; Tp53 [DOMINO, SPIKE; PMID 18656471]; Tubb5 [Cui2007, Wang]